Glycoside Hydrolase family GH2_13

CAZy family.
Mechanism: Retaining e
Clan: GH-A
3D Structure Status: ( β / α ) 8 barrel
Catalytic Nucleophile/Base: Glu (experimental)
Catalytic Proton Donor: Glu (experimental)

Activities (name, then the residues and bonds around the reacting bond, then the reactant):
EC 3.2.1.25: b-mannosidase [bDManp 1,X alcohol H2O
Characterized enzymes:
β-mannosidase (ManA; AfMan2; Atu1523), EC 3.2.1.25 - Agrobacterium fabrum str. C58; GenBank AAL42528.1; UniProt Q7CZ23
β-mannosidase (CapGH2b; HUJ91_01920), EC 3.2.1.25 - Bacteroidales bacterium; GenBank MCF0172481.1; PDB 9NFE, 9NP8, 9NP9, 9NPA, 9NPB, 9NPC, 9NPD, 9NPE, 9NPF, 9NPL, 9NPN
β-mannosidase (BmnA; BF1733), EC 3.2.1.25 - Bacteroides fragilis YCH46; GenBank BAD48480.1; UniProt G8K032, Q84ID9
β-mannosidase (BT0458;BT_0458) (Man2A), EC 3.2.1.25 - Bacteroides thetaiotaomicron VPI-5482; GenBank AAO75565.1; UniProt Q8AAK6; PDB 2JE8, 2VJX, 2VL4, 2VMF, 2VO5, 2VOT, 2VQT, 2VQU, 2VR4, 2WBK, 7OP6, 7OP7
galactomannan-binding β-1,4-mannosidase (CbMan2A;Athe_0227) (Man2A), EC 3.2.1.25 - Caldicellulosiruptor bescii DSM 6725; GenBank ACM59377.1; UniProt B9MME5
β-mannosidase 2A (CfMan2A) (Man2A), EC 3.2.1.25 - Cellulomonas fimi ATCC 484; GenBank AAD42775.1; UniProt F4H7D3, Q9XCV4
β-mannosidase (DtMan;DICTH_1692), EC 3.2.1.25 - Dictyoglomus thermophilum H-6-12; GenBank ACI19676.1; UniProt B5YAN4; PDB 5N6U
β-mannosidase (ManB; MANB), EC 3.2.1.25 - Paenibacillus polymyxa A-8 / A8; GenBank AGX85875.1; UniProt U5N3E2
β-mannosidase (PG0032), EC 3.2.1.25 - Porphyromonas gingivalis W83; GenBank AAQ65286.1; UniProt Q7MXW7
β-mannosidase (Bma;Man2S27), EC 3.2.1.25 - Streptomyces sp. S27 ACCC 41168; GenBank ACN78887.1; UniProt D2DFB5
β-mannosidase (ManB), EC 3.2.1.25 - Thermobifida fusca TM51; GenBank CAD33708.1; UniProt Q8KLI9
β-mannosidase (ManB; Tfu_0915), EC 3.2.1.25 - Thermobifida fusca YX; GenBank AAZ54953.1; UniProt Q47RG4
β-mannosidase (ManA; TM1624) (Man2), EC 3.2.1.25 - Thermotoga maritima MSB8; GenBank AAD36691.1; UniProt Q9RIK8, Q9X1V9, R4P1P3
β-mannosidase (TnMan2) (Man2), EC 3.2.1.25 - Thermotoga neapolitana 5068; GenBank AAK52304.1; UniProt Q93M25
[N-glycan] β-1,4-mannosidase (NixH;XCC2891), EC 3.2.1.25 - Xanthomonas campestris pv. campestris str. ATCC 33913; GenBank AAM42163.1; UniProt Q8P6S4
exo-β-mannanase (XacMan2A; XAC3075) (XacMan2A), EC 3.2.1.25 - Xanthomonas citri pv. citri str. 306; GenBank AAM37920.1; UniProt A0AAI8ETJ7, Q8PI23; PDB 6BYC, 6BYE, 6BYG, 6BYI
β-mannosidase (AkMnsD), EC 3.2.1.25 - Aplysia kurodai; GenBank BAL43431.1; UniProt H1AFK3
β-mannosidase (ManB) (fragment), EC 3.2.1.25 - Aspergillus aculeatus F-50; GenBank BAA29029.1; UniProt O74168
β-mannosidase (AN3368.2; MndB), EC 3.2.1.25 - Aspergillus nidulans FGSC A4; GenBank ABF50864.1; UniProt Q5B7W2
β-mannosidase (MndA) (Mnd2A), EC 3.2.1.25 - Aspergillus niger CBS 120.49 / N400; GenBank CAB63902.1; UniProt Q9UUZ3
β-mannosidase (MndA;AnigerBM2;An11g06540), EC 3.2.1.25 - Aspergillus niger CBS 513.88; GenBank CAK96951.1; UniProt A2QWU9
β-mannosidase, EC 3.2.1.25 - Bos taurus; GenBank AAC48460.1; UniProt A6QLB0, Q29444, Q9TTG6
β-mannosidase, EC 3.2.1.25 - Capra hircus (MANBA); GenBank AAC48665.1; UniProt Q95327
β-mannosidase (ManBA), EC 3.2.1.25 - Homo sapiens; GenBank AAC39573.1; UniProt A7LFP5, A8K6D3, B4DT18, O00462, Q59EG5
β-mannosidase, EC 3.2.1.25 - Mus musculus; GenBank AAK18177.1; UniProt A0A0R4J092, Q8K2I4, Q99MS1; PDB 6DDT, 6DDU
β-mannosidase (GH2-1; NCU00890.1), EC 3.2.1.25 - Neurospora crassa OR74A; GenBank EAA35570.1; UniProt Q7SFE1
β-mannosidase (Man9;bMann9), EC 3.2.1.25 - Thermothelomyces thermophilus C1; GenBank AFJ59925.1; UniProt I2C092
β-mannosidase (ThMan2A) (Man2A), EC 3.2.1.25 - Trichoderma harzianum IOC-3844; GenBank AID21733.1; UniProt A0A068CMC5, A0A075B5H6; PDB 4CVU, 4UOJ
β-mannosidase (5475), EC 3.2.1.25 - Trichoderma reesei RUT C-30; GenBank ETR97552.1; UniProt A0A024RXG4